Pathway: Biosynthesis of unsaturated fatty acids - Parastagonospora nodorum
KEGG pathway pno01040
Organism: Parastagonospora nodorum (Eukaryotes > Fungi > Ascomycetes > Dothideomycetes)
Projected from a reference pathway through KEGG orthologs, so not all of it need apply to this organism.
Class: Metabolism > Lipid metabolism

## beta-Oxidation, peroxisome, VLCFA (module M00861, partly present)
Step 1: (6Z,9Z,12Z,15Z,18Z,21Z)-Tetracosahexaenoyl-CoA => (2E,6Z,9Z,12Z,15Z,18Z,21Z)-Tetracosaheptaenoyl-CoA. (6Z,9Z,12Z,15Z,18Z,21Z)-Tetracosahexaenoyl-CoA + Oxygen <=> (2E,6Z,9Z,12Z,15Z,18Z,21Z)-Tetracosaheptaenoyl-CoA + Hydrogen peroxide (R07934, EC 1.3.3.6). Catalysed by acyl-CoA oxidase: SNOG_05063, SNOG_05259.
Step 2: (2E,6Z,9Z,12Z,15Z,18Z,21Z)-Tetracosaheptaenoyl-CoA => (3R,6Z,9Z,12Z,15Z,18Z,21Z)-3-Hydroxytetracosahexaenoyl-CoA. Reaction R07935. No gene is listed for this step.
Step 3: (3R,6Z,9Z,12Z,15Z,18Z,21Z)-3-Hydroxytetracosahexaenoyl-CoA => (6Z,9Z,12Z,15Z,18Z,21Z)-3-Oxotetracosahexaenoyl-CoA. Reaction R07936. No gene is listed for this step.
Step 4: (6Z,9Z,12Z,15Z,18Z,21Z)-3-Oxotetracosahexaenoyl-CoA => (4Z,7Z,10Z,13Z,16Z,19Z)-Docosahexaenoyl-CoA. (4Z,7Z,10Z,13Z,16Z,19Z)-Docosahexaenoyl-CoA + Acetyl-CoA <=> CoA + (6Z,9Z,12Z,15Z,18Z,21Z)-3-Oxotetracosahexaenoyl-CoA (R07937, EC 2.3.1.16, 2.3.1.176). Catalysed by acetyl-CoA acyltransferase 1: SNOG_04151, SNOG_13439, SNOG_06131, SNOG_07990; sterol carrier protein 2: SNOG_05110, SNOG_13072.
Step 5: New starting compound: (6Z,9Z,12Z,15Z,18Z)-Tetracosapentaenoyl-CoA => (2E,6Z,9Z,12Z,15Z,18Z)-Tetracosahexaenoyl-CoA. (6Z,9Z,12Z,15Z,18Z)-Tetracosapentaenoyl-CoA + Oxygen <=> (2E,6Z,9Z,12Z,15Z,18Z)-Tetracosahexaenoyl-CoA + Hydrogen peroxide (R07950, EC 1.3.3.6). Catalysed by acyl-CoA oxidase: SNOG_05063, SNOG_05259.
Step 6: (2E,6Z,9Z,12Z,15Z,18Z)-Tetracosahexaenoyl-CoA => (3R,6Z,9Z,12Z,15Z,18Z)-3-Hydroxytetracosapentaenoyl-CoA. Reaction R07951. No gene is listed for this step.
Step 7: (3R,6Z,9Z,12Z,15Z,18Z)-3-Hydroxytetracosapentaenoyl-CoA => (6Z,9Z,12Z,15Z,18Z)-3-Oxotetracosapentaenoyl-CoA. Reaction R07952. No gene is listed for this step.
Step 8: (6Z,9Z,12Z,15Z,18Z)-3-Oxotetracosapentaenoyl-CoA => (4Z,7Z,10Z,13Z,16Z)-Docosapentaenoyl-CoA. (4Z,7Z,10Z,13Z,16Z)-Docosapentaenoyl-CoA + Acetyl-CoA <=> CoA + (6Z,9Z,12Z,15Z,18Z)-3-Oxotetracosapentaenoyl-CoA (R07953, EC 2.3.1.16, 2.3.1.176). Catalysed by acetyl-CoA acyltransferase 1: SNOG_04151, SNOG_13439, SNOG_06131, SNOG_07990; sterol carrier protein 2: SNOG_05110, SNOG_13072.

## Further reactions
  3-Oxostearoyl-CoA + NADPH + H+ => NADP+ + 3-Hydroxyoctadecanoyl-CoA. 3-Oxostearoyl-CoA + NADPH + H+ <=> 3-Hydroxyoctadecanoyl-CoA + NADP+ (R07759, EC 1.1.1.330). Catalysed by 17beta-estradiol 17-dehydrogenase / very-long-chain 3-oxoacyl-CoA reductase: SNOG_13627, SNOG_10899.
  3-Hydroxyoctadecanoyl-CoA => (2E)-Octadecenoyl-CoA. 3-Hydroxyoctadecanoyl-CoA <=> (2E)-Octadecenoyl-CoA + H2O (R07760, EC 4.2.1.134). Catalysed by very-long-chain (3R)-3-hydroxyacyl-CoA dehydratase: SNOG_15979, SNOG_12970.
  NADPH + H+ + (2E)-Octadecenoyl-CoA => Stearoyl-CoA. (2E)-Octadecenoyl-CoA + NADPH + H+ <=> Stearoyl-CoA + NADP+ (R07761, EC 1.3.1.93). Catalysed by very-long-chain enoyl-CoA reductase: SNOG_07391 (SNOG_07392).
  Stearoyl-CoA => Oleoyl-CoA. Stearoyl-CoA + 2 Ferrocytochrome b5 + Oxygen + 2 H+ <=> Oleoyl-CoA + 2 Ferricytochrome b5 + 2 H2O (R02222, EC 1.14.19.1). Catalysed by stearoyl-CoA desaturase (Delta-9 desaturase): SNOG_15703, SNOG_13644.
  Links Oleoyl-CoA and Linoleoyl-CoA. Oleoyl-CoA + 2 Ferrocytochrome b5 + Oxygen + 2 H+ <=> Linoleoyl-CoA + 2 Ferricytochrome b5 + 2 H2O (R11043, EC 1.14.19.6). Catalysed by omega-6 fatty acid desaturase / acyl-lipid omega-6 desaturase (Delta-12 desaturase): SNOG_01471.
  Palmitoyl-CoA => Palmitoleoyl-CoA. Palmitoyl-CoA + 2 Ferrocytochrome b5 + Oxygen + 2 H+ <=> Palmitoleoyl-CoA + 2 Ferricytochrome b5 + 2 H2O (R12173, EC 1.14.19.1). Catalysed by stearoyl-CoA desaturase (Delta-9 desaturase): SNOG_15703, SNOG_13644.
